Organism: Pisum sativum
Source: MapMan bin assignment (PLAZA 5.0)

Genes assigned to this bin (1):
- Psat7g004480

MapMan bin: RNA processing > messenger ribonucleoparticle (mRNP) export > TREX/THO mRNP trafficking complex > THO subcomplex > component THOC2/Tho2
Identifier: 16.10.1.1.2
Parent bin: RNA processing > messenger ribonucleoparticle (mRNP) export > TREX/THO mRNP trafficking complex > THO subcomplex
